Protein lipoylation via endogenous pathway in Novosphingobium mathurense

Class: Protein modification. Proteins placed by automatic annotation (unreviewed entries).

Sub-pathway: protein N(6)-(lipoyl)lysine from octanoyl-[acyl-carrier-protein]
Step 1 of 2: lipoyl(octanoyl) transferase (EC 2.3.1.181). Genes: lipB (SAMN06295987_102621, A0A1U6HK98)
  octanoyl-[ACP] + L-lysyl-[protein] = N(6)-octanoyl-L-lysyl-[protein] + holo-[ACP] + H(+) [RHEA:17665]
Step 2 of 2: lipoyl synthase (EC 2.8.1.8). Genes: lipA (SAMN06295987_101825, A0A1U6GYJ1)
  [[Fe-S] cluster scaffold protein carrying a second [4Fe-4S](2+) cluster] + N(6)-octanoyl-L-lysyl-[protein] + 2 oxidized [2Fe-2S]-[ferredoxin] + 2 S-adenosyl-L-methionine + 4 H(+) = [[Fe-S] cluster scaffold protein] + N(6)-[(R)-dihydrolipoyl]-L-lysyl-[protein] + 4 Fe(3+) + 2 hydrogen sulfide + 2 5'-deoxyadenosine + 2 L-methionine + 2 reduced [2Fe-2S]-[ferredoxin] [RHEA:16585]
